Organism: Fischerella major NIES-592. Proteins placed by automatic annotation (unreviewed entries).

Member: 9,9'-di-cis-zeta-carotene desaturase (EC 1.3.5.6). Genes: NIES592_01980 (A0A1U7H557)
  9,9'-di-cis-zeta-carotene + 2 a quinone = 7,7',9,9'-tetra-cis-lycopene + 2 a quinol [RHEA:30955]
Other members. Genes: NIES592_02460 (A0A1U7H5M0)

Pathway: lycopene biosynthesis (carotenoid biosynthesis) in Fischerella major NIES-592.
